Organism: Rothia terrae. Proteins placed by automatic annotation (unreviewed entries).

Sub-pathway: FMN from riboflavin (ATP route)
Step 1 of 1: riboflavin kinase (EC 2.7.1.26); FAD synthase (EC 2.7.7.2). Genes: IDM49_08310 (A0A7H2BC46)
  riboflavin + ATP = FMN + ADP + H(+) [RHEA:14357]
  FMN + ATP + H(+) = FAD + diphosphate [RHEA:17237]

Pathway: FMN biosynthesis (cofactor biosynthesis) in Rothia terrae.
